# Vitamin B6 metabolism - Neisseria leonii
KEGG pathway nln00750
Organism: Neisseria leonii (Prokaryotes > Bacteria > Betaproteobacteria > Neisseria)
Projected from a reference pathway through KEGG orthologs, so not all of it need apply to this organism.
Only part of this genome's gene assignments is listed here.
Class: Metabolism > Metabolism of cofactors and vitamins

## Pyridoxal phosphate biosynthesis, erythrose-4P => pyridoxal-P (module M00124, partly present)
1) D-Erythrose 4-phosphate <=> 4-Phospho-D-erythronate. Reaction R01825.
2) 4-Phospho-D-erythronate <=> 2-Oxo-3-hydroxy-4-phosphobutanoate. Reaction R04210.
3) 2-Oxo-3-hydroxy-4-phosphobutanoate <=> O-Phospho-4-hydroxy-L-threonine. O-Phospho-4-hydroxy-L-threonine + 2-Oxoglutarate <=> 2-Oxo-3-hydroxy-4-phosphobutanoate + L-Glutamate (R05085, EC 2.6.1.52). Catalysed by phosphoserine aminotransferase: serC (ORY85_00750).
4) O-Phospho-4-hydroxy-L-threonine => 2-Amino-3-oxo-4-phosphonooxybutyrate. O-Phospho-4-hydroxy-L-threonine + NAD+ <=> 2-Amino-3-oxo-4-phosphonooxybutyrate + NADH + H+ (R05681, EC 1.1.1.262). Catalysed by 4-hydroxythreonine-4-phosphate dehydrogenase: pdxA (ORY85_07805).
5) 2-Amino-3-oxo-4-phosphonooxybutyrate => 3-Amino-2-oxopropyl phosphate. 2-Amino-3-oxo-4-phosphonooxybutyrate <=> 3-Amino-2-oxopropyl phosphate + CO2 (R07406, EC 1.1.1.262). Catalysed by 4-hydroxythreonine-4-phosphate dehydrogenase: pdxA.
6) 3-Amino-2-oxopropyl phosphate => Pyridoxine phosphate. 3-Amino-2-oxopropyl phosphate + 1-Deoxy-D-xylulose 5-phosphate <=> Pyridoxine phosphate + Orthophosphate + 2 H2O (R05838, EC 2.6.99.2). Catalysed by pyridoxine 5-phosphate synthase: pdxJ (ORY85_04960).
7) Pyridoxine phosphate => Pyridoxal phosphate. Pyridoxine phosphate + Oxygen <=> Hydrogen peroxide + Pyridoxal phosphate (R00278, EC 1.4.3.5). Catalysed by pyridoxamine 5'-phosphate oxidase: pdxH (ORY85_10240).

## Further reactions
- O-Phospho-4-hydroxy-L-threonine => 4-Hydroxy-L-threonine. O-Phospho-4-hydroxy-L-threonine + H2O <=> 4-Hydroxy-L-threonine + Orthophosphate (R05086, EC 4.2.3.1). Catalysed by threonine synthase: thrC (ORY85_01860).
- Pyridoxine <=> Pyridoxal. Pyridoxine + Oxygen <=> Pyridoxal + Hydrogen peroxide (R01711, EC 1.4.3.5). Catalysed by pyridoxamine 5'-phosphate oxidase: pdxH.
- Pyridoxamine phosphate => Pyridoxal phosphate. Pyridoxamine phosphate + H2O + Oxygen <=> Pyridoxal phosphate + Ammonia + Hydrogen peroxide (R00277, EC 1.4.3.5). Catalysed by pyridoxamine 5'-phosphate oxidase: pdxH.
- Pyridoxamine <=> Pyridoxal. Pyridoxamine + H2O + Oxygen <=> Pyridoxal + Ammonia + Hydrogen peroxide (R01710, EC 1.4.3.5). Catalysed by pyridoxamine 5'-phosphate oxidase: pdxH.
